Organism: Yoonia sediminilitoris. Proteins placed by automatic annotation (unreviewed entries).

Sub-pathway: glutathione from L-cysteine and L-glutamate
Step 2 of 2: glutathione synthase (EC 6.3.2.3). Genes: gshB (C8N45_103202, A0A2T6KK49)
  gamma-L-glutamyl-L-cysteine + glycine + ATP = glutathione + ADP + phosphate + H(+) [RHEA:13557]

Pathway: glutathione biosynthesis (sulfur metabolism) in Yoonia sediminilitoris.
